Nitrogen metabolism in Pyrinomonas methylaliphatogenes type strain K22
Subsystem of EMBL GEMs Pyrinomonas methylaliphatogenes type strain K22, a genome-scale metabolic model of Pyrinomonas methylaliphatogenes type strain K22. It holds 7 reactions and 4 genes.
The model file names no subsystems; reactions are grouped by the subsystem or pathway that their identifiers have in BiGG, VMH, KEGG or MetaCyc, so a group may be only a fragment of its pathway.

1. Allantoinase (ALLTN), EC 3.5.2.5
   Allantoin + H2O => Allantoate + H+  (cytosol)
   Genes: WP_041974507.1 or WP_083437848.1

2. GLYCL 2 (GLYCL_2), EC 2.1.2.10
   CO2 + 5,10-Methylenetetrahydrofolate + NADH + Ammonium => Glycine + NAD+ + 5,6,7,8-Tetrahydrofolate  (cytosol)
   Genes: WP_041973987.1

3. Nitrate reductase (Ubiquinol-8) (NO3R1bpp)
   Ubiquinol-8 [cytosol] + Nitrate [periplasm] => Ubiquinone-8 [cytosol] + H2O [periplasm] + Nitrite [periplasm]

4. Nitrite Reductase (Ubiquinole-8, periplasm) (NTRIR3pp)
   3 Ubiquinol-8 [cytosol] + 2 H+ [periplasm] + Nitrite [periplasm] => 3 Ubiquinone-8 [cytosol] + 2 H2O [periplasm] + Ammonium [periplasm]

5. Nitrite Reductase (Menaquinole-8, periplasm) (NTRIR4pp)
   3 Menaquinol 8 [cytosol] + 2 H+ [periplasm] + Nitrite [periplasm] => 3 Menaquinone 8 [cytosol] + 2 H2O [periplasm] + Ammonium [periplasm]

6. Ferredoxin-Nitrite Reductase (NOR_syn), EC 1.7.7.1
   8 H+ + Nitrite + 6 Reduced ferredoxin => 2 H2O + Ammonium + 6 Oxidized ferredoxin  (cytosol)
   Genes: WP_041977098.1

7. Ureidoglycolate hydrolase (UGLYCH), EC 3.5.3.19
   2 H+ + H2O + (-)-Ureidoglycolate => CO2 + Glyoxylate + 2 Ammonium  (cytosol)